Lipoprotein biosynthesis (signal peptide cleavage) in Candidatus Photodesmus katoptron Akat1

Class: Protein modification. Proteins placed by automatic annotation (unreviewed entries).

Other members. Genes: lspA (O1U_0605, S3DI04)
